Organism: Mus musculus (translated from human by orthology)
Evidence: text mining, prediction, high-throughput screens or automatic expansion of pathway diagrams; not curated as such by hand

Text-mined or predicted regulation:
Ins1 (Insulin-1) acts on [this gene product] [Sparser; PMID 30415949]
Ins2 (Insulin-2) acts on [this gene product] [Sparser; PMID 30415949]
Pten (Phosphatidylinositol 3,4,5-trisphosphate 3-phosphatase and dual-specificity protein phosphatase PTEN) acts on [this gene product] [Sparser; PMID 19505291]
Rps6kb1 (Ribosomal protein S6 kinase beta-1) acts on [this gene product] [Sparser; PMID 19481529]
Transcription factors without a cited paper, each regulates transcription of [this gene product]: Bhlhe22, Erg, Fli1, Kdm5b, Mxi1, Nr2f1, Rara, Snai2, Srebf2, Zeb1, Zfx [ReMap, DoRothEA confidence D]; Cebpa, Ctcf, E2f4, Egr1, Esr1, Ets1, Fos, Foxa1, Mitf, Sox2, Stat1 [PAZAR, DoRothEA confidence D]; Hsf1 [ARACNe-GTEx, ReMap, DoRothEA confidence C]; Nrf1 [HOCOMOCO, JASPAR, ReMap, DoRothEA confidence C]; Tfap2c [PAZAR, ReMap, DoRothEA confidence B]

Target: Pacs2
Identifier: A0A1Y7VLZ7